Organism: Clostridium frigidicarnis. Proteins placed by automatic annotation (unreviewed entries).

Sub-pathway: formate from pyruvate
Step 1 of 1: formate C-acetyltransferase (EC 2.3.1.54). Genes: SAMN04488528_10675 (A0A1I1B5L2)
  formate + acetyl-CoA = pyruvate + CoA [RHEA:11844]

Pathway: pyruvate fermentation (fermentation) in Clostridium frigidicarnis.
